# Neuroactive ligand signaling - Muntiacus reevesi (Reeves' muntjac)
KEGG pathway mree04082
Organism: Muntiacus reevesi (Reeves' muntjac) (Eukaryotes > Animals > Mammals > Artiodactyla)
Projected from a reference pathway through KEGG orthologs, so not all of it need apply to this organism.
Class: Environmental Information Processing > Signaling molecules and interaction

Neuroactive ligand signaling is a process where receptors and ligands on the cell membrane initiate intracellular signaling pathways. It plays a crucial role in the development of various brain disorders.

## Interactions and regulation (reference wiring, genes placed by orthology)
L-Glutamate is linked to GRM1/GRM5, GRM2 group (GRM2, GRM3, GRM4, GRM6, GRM7, GRM8), GRIN3A group (GRIN3A, GRIN3B, GRIN1, GRIN2A, GRIN2B, GRIN2C, GRIN2D), GRIA1 group (GRIA1, GRIA2, GRIA3, GRIA4), GRIK1 group (GRIK1, GRIK2, GRIK3, GRIK4, GRIK5) and SLC1A1 group (SLC1A1, SLC1A2, SLC1A3, SLC1A6, SLC1A7) (relation type not given).
GRM1/GRM5 activates 136148660 [GNAQ] and GNAS/136159457 [GNAS].
136148660 [GNAQ] activates PLCB1 group (PLCB1, PLCB4, PLCB3, PLCB2).
PLCB1 group is linked to PRKCA/PRKCB/PRKCG via Diacylglycerol.
GNAS/136159457 [GNAS] activates ADCY1 group (ADCY1, ADCY2, ADCY3, ADCY5, ADCY6, ADCY7, ADCY8, ADCY9, ADCY4).
ADCY1 group is linked to PRKACB/PRKACA via 3',5'-Cyclic AMP.
GRM2 group activates GNB5 group (GNB5, GNAI3, GNAI2, GNAI1, GNAO1, GNB1, GNB2, GNB3, GNG3, GNG4, GNG5, GNG7, GNG10, GNG11, GNGT1, GNGT2, GNG13, GNG2, GNG12, GNG14, GNB4, GNG8).
GNB5 group inhibits ADCY2 group (ADCY1, ADCY2, ADCY3, ADCY5, ADCY6, ADCY7, ADCY8, ADCY9, ADCY4, GABRR2, GABRR1, GABRR3).
Calcium cation/Sodium cation is linked to GRIN3A group (relation type not given).
Sodium cation is linked to GRIA1 group (relation type not given).
L-Adrenaline/L-Noradrenaline is linked to ADRA1D/ADRA1B/ADRA1A, ADRB1/ADRB2, ADRA2A/ADRA2B/ADRA2C and SLC6A2 (relation type not given).
ADRA1D/ADRA1B/ADRA1A activates GNA11/136148660 [GNAQ].
GNA11/136148660 [GNAQ] activates PLCB1 group.
ADRA2A/ADRA2B/ADRA2C activates GNB5 group.
GNB5 group inhibits ADCY1 group.
ADRB1/ADRB2 activates GNAS/136159457 [GNAS].
L-Adrenaline/L-Noradrenaline is linked to SLC18A2/SLC18A1 (relation type not given).
Sodium cation/Calcium cation is linked to GRIK1 group (relation type not given).
L-Glutamate is linked to SLC17A7/SLC17A8/SLC17A6 (relation type not given).
Histamine is linked to HRH1, HRH2 and HRH3 (relation type not given).
HRH3 activates GNB5 group.
HRH2 activates GNAS/136159457 [GNAS].
HRH1 activates GNA11/136148660 [GNAQ].
Histamine is linked to SLC18A2/SLC18A1 (relation type not given).
4-Aminobutanoate is linked to GABBR2/GABBR1, GABRR2 group (GABRR2, GABRR1, GABRR3, GABRA5, GABRA4, GABRA2, GABRA3, GABRA6, GABRA1, GABRB3, GABRB1, GABRB2, GABRD, GABRE, GABRG3, GABRG1, GABRG2, GABRP, GABRQ) and SLC6A1 group (SLC6A1, SLC6A11, SLC6A12, SLC6A13) (relation type not given).
GABBR2/GABBR1 activates GNB5 group.
Glycine is linked to GLRA1/GLRB/GLRA3 and SLC6A9/SLC6A5 (relation type not given).
Cl- is linked to GLRA1/GLRB/GLRA3 (relation type not given).
4-Aminobutanoate is linked to SLC32A1 (relation type not given).
ATP/ADP/UTP is linked to P2RY1 group (P2RY1, P2RY2, P2RY4, P2RY11) (relation type not given).
P2RY1 group activates GNA11/136148660 [GNAQ].
ATP is linked to P2RY11 (relation type not given).
P2RY11 activates GNAS/136159457 [GNAS].
Acetylcholine is linked to CHRM1/CHRM3/CHRM5, CHRM2/CHRM4 and CHRNA3 group (CHRNA3, CHRNA4, CHRNB2, CHRNB4, CHRNA6, 136147361 [CHRNA7]) (relation type not given).
CHRM2/CHRM4 activates GNB5 group.
CHRM1/CHRM3/CHRM5 activates GNA11/136148660 [GNAQ].
Glycine is linked to SLC32A1 (relation type not given).
ADP/UDP-glucose is linked to P2RY13/P2RY12 (relation type not given).
P2RY13/P2RY12 activates GNB5 group.
ATP is linked to P2RX2 group (P2RX2, P2RX3, P2RX4, P2RX5, P2RX6) (relation type not given).
ATP is linked to ADORA1/ADORA3 (relation type not given).
ADORA1/ADORA3 activates GNAS/136159457 [GNAS].
Adenosine is linked to ADORA2A/ADORA2B (relation type not given).
ADORA2A/ADORA2B activates GNB5 group.
Sodium cation/Calcium cation is linked to P2RX2 group (relation type not given).
ACHE is linked to CHAT via Choline.
CHAT is linked to SLC18A3 via Acetylcholine.
Sodium cation/Calcium cation is linked to CHRNA3 group (relation type not given).
POMC activates MC3R/MC4R.
MC3R/MC4R activates GNAS/136159457 [GNAS].
Dopamine is linked to DRD1, DRD5, DRD2/DRD3/DRD4 and SLC6A3 (relation type not given).
DRD1 activates 136148660 [GNAQ].
DRD2/DRD3/DRD4 activates GNB5 group.
GNB5 group inhibits ADCY5.
DRD5 activates GNAL/GNAS/136159457 [GNAS].
GNAL/GNAS/136159457 [GNAS] activates ADCY5.
ADCY5 is linked to PRKACB/PRKACA via 3',5'-Cyclic AMP.
Dopamine is linked to SLC18A2/SLC18A1 (relation type not given).
AGRP inhibits MC3R/MC4R.
POMC activates OGFRL1 group (OGFRL1, OGFR, OPRD1, OPRK1, OPRL1, OPRM1).
OGFRL1 group activates GNB5 group.
PDYN activates OGFRL1 group.
TAC4/TAC1 activates TACR1.
TACR1 activates GNA11/136148660 [GNAQ].
Serotonin is linked to HTR2A/HTR2C/HTR2B, HTR4/HTR6/HTR7, HTR1A group (HTR1A, HTR1B, HTR1E, HTR1F, HTR1D, HTR5A, 136165258 [HTR5]), HTR3B/136173366 [HTR3] and SLC6A4 (relation type not given).
HTR1A group activates GNB5 group.
HTR4/HTR6/HTR7 activates GNAS/136159457 [GNAS].
HTR2A/HTR2C/HTR2B activates GNA11/136148660 [GNAQ].
TAC1 activates TACR2.
TACR2 activates GNA11/136148660 [GNAQ].
TAC3 activates TACR3.
TACR3 activates GNA11/136148660 [GNAQ].
Sodium cation is linked to HTR3B/136173366 [HTR3] (relation type not given).
Serotonin is linked to SLC18A2/SLC18A1 (relation type not given).

## Genes
CHAT (136158180): choline O-acetyltransferase [K00623; EC 2.3.1.6]
ACHE (136160796): (RefSeq) acetylcholinesterase isoform X1 [K01049; EC 3.1.1.7]
PRKCA (136150080): classical protein kinase C alpha type [K02677; EC 2.7.11.13]
CHRM1 (136168842): muscarinic acetylcholine receptor M1 [K04129]
CHRM2 (136170597): muscarinic acetylcholine receptor M2 [K04130]
CHRM3 (136159714): muscarinic acetylcholine receptor M3 [K04131]
CHRM4 (136175090): muscarinic acetylcholine receptor M4 [K04132]
CHRM5 (136172360): muscarinic acetylcholine receptor M5 [K04133]
ADRA1A (136176505): adrenergic receptor alpha-1A [K04135]
ADRA1B (136168650): adrenergic receptor alpha-1B [K04136]
ADRA1D (136159358): adrenergic receptor alpha-1D [K04137]
ADRA2A (136158320): adrenergic receptor alpha-2A [K04138]
ADRA2B (136164604): adrenergic receptor alpha-2B [K04139]
ADRA2C (136152838): adrenergic receptor alpha-2C [K04140]
ADRB1 (136158325): adrenergic receptor beta-1 [K04141]
ADRB2 (136168443): adrenergic receptor beta-2 [K04142]
DRD1 (136171825): dopamine receptor D1 [K04144]
DRD2 (136174309): dopamine receptor D2 [K04145]
DRD3 (136173475): dopamine receptor D3 [K04146]
DRD4 (136169572): dopamine receptor D4 [K04147]
HRH1 (136166916): histamine receptor H1 [K04149]
HRH2 (136171848): histamine receptor H2 [K04150]
HRH3 (136157914): histamine receptor H3 [K04151]
HTR1A (136146702): 5-hydroxytryptamine receptor 1 [K04153]
HTR1B (136150832): 5-hydroxytryptamine receptor 1 [K04153]
HTR1E (136150917): 5-hydroxytryptamine receptor 1 [K04153]
HTR1F (136152470): 5-hydroxytryptamine receptor 1 [K04153]
HTR1D (136163082): 5-hydroxytryptamine receptor 1 [K04153]
HTR2A (136144190): 5-hydroxytryptamine receptor 2 [K04157]
HTR2C (136154139): 5-hydroxytryptamine receptor 2 [K04157]
HTR2B (136163174): 5-hydroxytryptamine receptor 2 [K04157]
HTR4 (136168429): 5-hydroxytryptamine receptor 4 [K04160]
136165258: 5-hydroxytryptamine receptor 5 [K04161]
HTR5A (136170688): 5-hydroxytryptamine receptor 5 [K04161]
HTR6 (136164664): 5-hydroxytryptamine receptor 6 [K04162]
HTR7 (136158224): 5-hydroxytryptamine receptor 7 [K04163]
MC3R (136157931): melanocortin 3 receptor [K04201]
MC4R (136167685): melanocortin 4 receptor [K04202]
OPRD1 (136163138): delta-type opioid receptor [K04213]
OPRK1 (136145005): kappa-type opioid receptor [K04214]
OPRM1 (136165122): mu-type opioid receptor [K04215]
OPRL1 (136157892): nociceptin receptor [K04216]
TACR1 (136163012): tachykinin receptor 1 [K04222]
TACR2 (136159823): tachykinin receptor 2 [K04223]
TACR3 (136148045): tachykinin receptor 3 [K04224]
ADORA1 (136169923): adenosine receptor A1 [K04265]
ADORA2A (136145640): adenosine receptor A2a [K04266]
ADORA2B (136149135): adenosine receptor A2b [K04267]
ADORA3 (136162862): adenosine receptor A3 [K04268]
P2RY2 (136174339): P2Y purinoceptor 2 [K04269]
P2RY1 (136173437): P2Y purinoceptor 1 [K04270]
P2RY4 (136153551): P2Y purinoceptor 4 [K04271]
P2RY12 (136173693): P2Y purinoceptor 12 [K04298]
PRKACB (136149744): protein kinase A [K04345; EC 2.7.11.11]
PRKACA (136155647): protein kinase A [K04345; EC 2.7.11.11]
GNG12 (136150389): (RefSeq) guanine nucleotide-binding protein G(I)/G(S)/G(O) subunit gamma-12 [K04347]
GNG14 (136155693): (RefSeq) putative guanine nucleotide-binding protein G(I)/G(S)/G(O) subunit gamma-14 isoform X1 [K04347]
GNAO1 (136160996): (RefSeq) guanine nucleotide-binding protein G(o) subunit alpha isoform X1 [K04534]
GNB1 (136168455): (RefSeq) guanine nucleotide-binding protein G(I)/G(S)/G(T) subunit beta-1 [K04536]
GNB2 (136160803): (RefSeq) guanine nucleotide-binding protein G(I)/G(S)/G(T) subunit beta-2 [K04537]
GNB4 (136173274): (RefSeq) guanine nucleotide-binding protein subunit beta-4 [K04538]
GNB5 (136171633): (RefSeq) guanine nucleotide-binding protein subunit beta-5 isoform X1 [K04539]
GNG3 (136169641): guanine nucleotide-binding protein G(I)/G(S)/G(O) subunit gamma-3 [K04540]
GNG4 (136159735): guanine nucleotide-binding protein G(I)/G(S)/G(O) subunit gamma-4 [K04541]
GNG5 (136149684): (RefSeq) guanine nucleotide-binding protein G(I)/G(S)/G(O) subunit gamma-5 [K04542]
GNG7 (136155895): (RefSeq) guanine nucleotide-binding protein G(I)/G(S)/G(O) subunit gamma-7 [K04543]
GNG8 (136158834): guanine nucleotide-binding protein G(I)/G(S)/G(O) subunit gamma-8 [K04544]
GNG10 (136176285): guanine nucleotide-binding protein G(I)/G(S)/G(O) subunit gamma-10 [K04545]
GNG11 (136171054): guanine nucleotide-binding protein G(I)/G(S)/G(O) subunit gamma-11 [K04546]
GNG13 (136158427): guanine nucleotide-binding protein G(I)/G(S)/G(O) subunit gamma-13 [K04547]
GNGT1 (136170807): guanine nucleotide-binding protein G(T) subunit gamma-T1 [K04548]
GNGT2 (136149421): guanine nucleotide-binding protein G(I)/G(S)/G(O) subunit gamma-T2 [K04549]
GRM1 (136163320): metabotropic glutamate receptor 1 [K04603]
GRM5 (136168834): metabotropic glutamate receptor 5 [K04604]
GRM2 (136167811): metabotropic glutamate receptor 2 [K04605]
GRM3 (136170965): metabotropic glutamate receptor 3 [K04606]
GRM4 (136151441): metabotropic glutamate receptor 4 [K04607]
GRM6 (136153389): metabotropic glutamate receptor 6 [K04608]
GRM7 (136167762): metabotropic glutamate receptor 7 [K04609]
GRM8 (136170698): metabotropic glutamate receptor 8 [K04610]
GABBR2 (136148455): gamma-aminobutyric acid type B receptor [K04615]
GABBR1 (136151339): gamma-aminobutyric acid type B receptor [K04615]
GNAI3 (136147969): (RefSeq) guanine nucleotide-binding protein G(i) subunit alpha-3 [K04630]
GNAI2 (136166807): (RefSeq) guanine nucleotide-binding protein G(i) subunit alpha-2 [K04630]
GNAI1 (136171075): (RefSeq) guanine nucleotide-binding protein G(i) subunit alpha-1 [K04630]
GNAS (136159455): (RefSeq) guanine nucleotide-binding protein G(s) subunit alpha isoforms XLas isoform X1 [K04632]
136159457: neuroendocrine secretory protein 55 [K04632]
GNAL (136166418): guanine nucleotide-binding protein G(olf) subunit alpha [K04633]
136148660: guanine nucleotide-binding protein G(q) subunit alpha [K04634]
GNA11 (136155883): (RefSeq) guanine nucleotide-binding protein subunit alpha-11 [K04635]
CHRNA3 (136147322): nicotinic acetylcholine receptor alpha-3 [K04805]
CHRNA4 (136157904): nicotinic acetylcholine receptor alpha-4 [K04806]
CHRNA6 (136176636): nicotinic acetylcholine receptor alpha-6 [K04808]
136147361: nicotinic acetylcholine receptor alpha-7 [K04809]
CHRNB2 (136161418): nicotinic acetylcholine receptor beta-2 [K04813]
CHRNB4 (136147176): nicotinic acetylcholine receptor beta-4 [K04815]
136173366: 5-hydroxytryptamine receptor 3C-like [K04819]
HTR3B (136175960): 5-hydroxytryptamine receptor 3B [K04819]
SLC6A1 (136167863): solute carrier family 6 (neurotransmitter transporter, GABA) member 1 [K05034]
SLC6A2 (136158675): solute carrier family 6 (neurotransmitter transporter, noradrenalin) member 2 [K05035]
SLC6A3 (136146507): solute carrier family 6 (neurotransmitter transporter, dopamine) member 3 [K05036]
SLC6A4 (136149710): solute carrier family 6 (neurotransmitter transporter, serotonin) member 4 [K05037]
SLC6A9 (136164497): solute carrier family 6 (neurotransmitter transporter, glycine) member 5/9 [K05038]
SLC6A5 (136168818): solute carrier family 6 (neurotransmitter transporter, glycine) member 5/9 [K05038]
SLC6A11 (136167862): solute carrier family 6 (neurotransmitter transporter, GABA) member 11 [K05044]
SLC6A12 (136160213): solute carrier family 6 (neurotransmitter transporter, betaine/GABA) member 12 [K05045]
SLC6A13 (136160219): solute carrier family 6 (neurotransmitter transporter, GABA) member 13 [K05046]
GABRA5 (136147150): gamma-aminobutyric acid receptor subunit alpha [K05175]
GABRA4 (136147948): gamma-aminobutyric acid receptor subunit alpha [K05175]
GABRA2 (136147970): gamma-aminobutyric acid receptor subunit alpha [K05175]
GABRA3 (136153325): gamma-aminobutyric acid receptor subunit alpha [K05175]
GABRA6 (136168769): gamma-aminobutyric acid receptor subunit alpha [K05175]
GABRA1 (136168779): gamma-aminobutyric acid receptor subunit alpha [K05175]
GABRB3 (136147227): gamma-aminobutyric acid receptor subunit beta [K05181]
GABRB1 (136147944): gamma-aminobutyric acid receptor subunit beta [K05181]
GABRB2 (136168748): gamma-aminobutyric acid receptor subunit beta [K05181]
GABRD (136169447): gamma-aminobutyric acid receptor subunit delta [K05184]
GABRE (136154065): gamma-aminobutyric acid receptor subunit epsilon [K05185]
GABRG3 (136147184): gamma-aminobutyric acid receptor subunit gamma [K05186]
GABRG1 (136147963): gamma-aminobutyric acid receptor subunit gamma [K05186]
GABRG2 (136168786): gamma-aminobutyric acid receptor subunit gamma [K05186]
GABRP (136146697): gamma-aminobutyric acid receptor subunit pi [K05189]
GABRR2 (136150763): gamma-aminobutyric acid receptor subunit rho [K05190]
GABRR1 (136150776): gamma-aminobutyric acid receptor subunit rho [K05190]
GABRR3 (136152489): gamma-aminobutyric acid receptor subunit rho [K05190]
GABRQ (136154809): gamma-aminobutyric acid receptor subunit theta [K05192]
GLRA1 (136168520): glycine receptor alpha-1 [K05193]
GLRA3 (136148580): glycine receptor alpha-3 [K05195]
GLRB (136145842): glycine receptor beta [K05196]
GRIA1 (136156304): glutamate receptor 1 [K05197]
GRIA2 (136145608): glutamate receptor 2 [K05198]
GRIA3 (136153341): glutamate receptor 3 [K05199]
GRIA4 (136174161): glutamate receptor 4 [K05200]
GRIK1 (136152282): glutamate receptor, ionotropic kainate 1 [K05201]
GRIK2 (136150650): glutamate receptor, ionotropic kainate 2 [K05202]
GRIK3 (136164759): glutamate receptor, ionotropic kainate 3 [K05203]
GRIK4 (136174202): glutamate receptor, ionotropic kainate 4 [K05204]
GRIK5 (136161375): glutamate receptor, ionotropic kainate 5 [K05205]
GRIN1 (136162617): glutamate receptor ionotropic, NMDA 1 [K05208]
GRIN2A (136158471): glutamate receptor ionotropic, NMDA 2A [K05209]
GRIN2B (136159674): glutamate receptor ionotropic, NMDA 2B [K05210]
GRIN2C (136149385): glutamate receptor ionotropic, NMDA 2C [K05211]
GRIN2D (136158856): glutamate receptor ionotropic, NMDA 2D [K05212]
GRIN3A (136176812): glutamate receptor ionotropic, NMDA 3A [K05213]
GRIN3B (136156063): glutamate receptor ionotropic, NMDA 3B [K05214]
P2RX2 (136145780): P2X purinoceptor 2 [K05216]
P2RX3 (136174871): P2X purinoceptor 3 [K05217]
P2RX4 (136145700): P2X purinoceptor 4 [K05218]
P2RX5 (136149400): P2X purinoceptor 5 [K05219]
P2RX6 (136145673): P2X purinoceptor 6 [K05221]
POMC (136162744): proopiomelanocortin [K05228]
AGRP (136158712): agouti related protein [K05231]
TAC1 (136170800): tachykinin 1 [K05239]
TAC3 (136166170): tachykinin 3 [K05240]
TAC4 (136150142): tachykinin 4 [K05241]
SLC1A1 (136148316): excitatory amino acid transporter 3 [K05612]
SLC1A2 (136174123): solute carrier family 1 (glial high affinity glutamate transporter), member 2 [K05613]
SLC1A3 (136146571): (RefSeq) excitatory amino acid transporter 1 isoform X1 [K05614]
SLC1A6 (136165749): solute carrier family 1 (high affinity glutamate/aspartate transporter), member 6 [K05617]
SLC1A7 (136151591): solute carrier family 1 (glutamate transporter), member 7 [K05618]
DRD5 (136153059): dopamine receptor D5 [K05840]
PLCB1 (136159066): phosphatidylinositol phospholipase C, beta [K05858; EC 3.1.4.11]
PLCB4 (136159067): phosphatidylinositol phospholipase C, beta [K05858; EC 3.1.4.11]
PLCB3 (136169686): phosphatidylinositol phospholipase C, beta [K05858; EC 3.1.4.11]
PLCB2 (136171707): phosphatidylinositol phospholipase C, beta [K05858; EC 3.1.4.11]
GNB3 (136160084): (RefSeq) guanine nucleotide-binding protein G(I)/G(S)/G(T) subunit beta-3 [K07825]
GNG2 (136171916): (RefSeq) guanine nucleotide-binding protein G(I)/G(S)/G(O) subunit gamma-2 [K07826]
ADCY1 (136170758): adenylate cyclase 1 [K08041; EC 4.6.1.1]
ADCY2 (136146346): adenylate cyclase 2 [K08042; EC 4.6.1.1]
ADCY3 (136163880): adenylate cyclase 3 [K08043; EC 4.6.1.1]
ADCY4 (136171924): adenylate cyclase 4 [K08044; EC 4.6.1.1]
ADCY5 (136173235): adenylate cyclase 5 [K08045; EC 4.6.1.1]
ADCY6 (136167174): adenylate cyclase 6 [K08046; EC 4.6.1.1]
ADCY7 (136160968): adenylate cyclase 7 [K08047; EC 4.6.1.1]
ADCY8 (136144946): adenylate cyclase 8 [K08048; EC 4.6.1.1]
ADCY9 (136160490): adenylate cyclase 9 [K08049; EC 4.6.1.1]
SLC18A2 (136160154): MFS transporter, DHA1 family, solute carrier family 18 (vesicular amine transporter), member A1/2 [K08155]
SLC18A1 (136176770): MFS transporter, DHA1 family, solute carrier family 18 (vesicular amine transporter), member A1/2 [K08155]
P2RY11 (136166431): P2Y purinoceptor 11 [K08387]
P2RY13 (136173694): P2Y purinoceptor 13 [K08388]
SLC17A7 (136158880): MFS transporter, ACS family, solute carrier family 17 (sodium-dependent inorganic phosphate cotransporter), member 6/7/8 [K12302]
SLC17A8 (136159138): MFS transporter, ACS family, solute carrier family 17 (sodium-dependent inorganic phosphate cotransporter), member 6/7/8 [K12302]
SLC17A6 (136168938): MFS transporter, ACS family, solute carrier family 17 (sodium-dependent inorganic phosphate cotransporter), member 6/7/8 [K12302]
SLC5A7 (136162888): solute carrier family 5 (high affinity choline transporter), member 7 [K14387]
SLC18A3 (136158179): MFS transporter, DHA1 family, solute carrier family 18 (vesicular acetylcholine transporter), member A3 [K14636]
SLC32A1 (136157997): solute carrier family 32 (vesicular inhibitory amino acid transporter) [K15015]
PDYN (136157887): proenkephalin B (prodynorphin) [K15840]
PRKCB (136157384): classical protein kinase C beta type [K19662; EC 2.7.11.13]
PRKCG (136158932): classical protein kinase C gamma type [K19663; EC 2.7.11.13]
OGFRL1 (136150636): opioid growth factor receptor [K27951]
OGFR (136157909): opioid growth factor receptor [K27951]
